Sulfur metabolism in Anisakis simplex

Class: Energy metabolism. Proteins placed by automatic annotation (unreviewed entries).

Other members. Genes: ASIM_LOCUS14095 (A0A0M3K1E6)
